Lipoprotein biosynthesis (diacylglyceryl transfer) in Thermotoga petrophila RKU-10

Class: Protein modification. Proteins placed by automatic annotation (unreviewed entries).

Member: phosphatidylglycerol--prolipoprotein diacylglyceryl transferase (EC 2.5.1.145). Genes: lgt (Tnap_0788, D2C7E6)
  L-cysteinyl-[prolipoprotein] + a 1,2-diacyl-sn-glycero-3-phospho-(1'-sn-glycerol) = an S-1,2-diacyl-sn-glyceryl-L-cysteinyl-[prolipoprotein] + sn-glycerol 1-phosphate + H(+) [RHEA:56712]
